L-phenylalanine biosynthesis in Stieleria neptunia

Class: Amino-acid biosynthesis. Proteins placed by automatic annotation (unreviewed entries).

Sub-pathway: phenylpyruvate from prephenate
Step 1 of 1: prephenate dehydratase (EC 4.2.1.51). Genes: pheA (Enr13x_65070, A0A518I0H6)
  prephenate + H(+) = 3-phenylpyruvate + CO2 + H2O [RHEA:21648]
